palmitoyl ethanolamide biosynthesis in Pleurocladia lacustris
Subsystem of phaeogem Pleurocladia lacustris, a genome-scale metabolic model of Pleurocladia lacustris. It holds 5 reactions and 32 genes.

reaction | equation | compartment | EC | gene rule | PMID
RXN-20516 | an N-palmitoyl-phosphatidylethanolamine + H2O => palmitoyl ethanolamide + a phosphatidate + H+ | cytosol | - | P_lacustris_contig1023_305_1 | -
3-glycerophosphate acyltransferase | palmitoyl-CoA + sn-glycerol 3-phosphate => 1-palmitoyl-sn-glycerol 3-phosphate + coenzyme A | cytosol | - | (P_lacustris_contig1324_2310_1) or (P_lacustris_contig1510_3437_1) or (P_lacustris_contig2197_6472_1) or (P_lacustris_contig751_14129_1) or (P_lacustris_contig994_16226_1) or (P_lacustris_contig2197_6472_1 and P_lacustris_contig1510_3437_1) or (P_lacustris_contig2385_7155_1 and P_lacustris_contig2385_7154_1) | -
1-acylglycerol-3-phosphate O-acyltransferase | an acyl-CoA + 1-palmitoyl-sn-glycerol 3-phosphate => a 1-palmitoyl-2-acyl-sn-glycerol 3-phosphate + coenzyme A | cytosol | - | (P_lacustris_contig495_11253_1) or (P_lacustris_contig94_15801_1) or (P_lacustris_contig513_11515_1) or (P_lacustris_contig455_10748_1) or (P_lacustris_contig564_12093_1) or (P_lacustris_contig246_7403_1) or (P_lacustris_contig287_8316_1) or (P_lacustris_contig140_2818_1) or (P_lacustris_contig97_16023_1) or (P_lacustris_contig22_6495_1) or (P_lacustris_contig455_10747_1) or (P_lacustris_contig1346_2446_1) or (P_lacustris_contig455_10747_1 and P_lacustris_contig455_10748_1) or (P_lacustris_contig2385_7155_1 and P_lacustris_contig2385_7154_1) or (P_lacustris_contig2385_7153_1) | -
RXN-20566 | a 1-palmitoyl-2-acyl-sn-glycerol 3-phosphate + H2O => a 1-palmitoyl-2-acyl-sn-glycerol + phosphate | cytosol | - | (P_lacustris_contig42_10279_1) or (P_lacustris_contig135_2468_1) or (P_lacustris_contig1722_4537_1) or (P_lacustris_contig461_10840_1) or (P_lacustris_contig26_7796_1) or (P_lacustris_contig26_7797_1 and P_lacustris_contig26_7796_1) or (P_lacustris_contig121_1568_1) | -
diacylglycerol cholinephosphotransferase | CDP-choline + a 1-palmitoyl-2-acyl-sn-glycerol => a 1-palmitoyl-2-acyl-sn-glycero-3-phosphocholine + CMP + H+ | cytosol | - | (P_lacustris_contig168_4301_1) or (P_lacustris_contig1051_489_1) or (P_lacustris_contig165_4157_1) or (P_lacustris_contig394_9897_1) or (P_lacustris_contig1051_489_1 and P_lacustris_contig168_4301_1) | -

Genes: P_lacustris_contig1023_305_1, P_lacustris_contig1324_2310_1, P_lacustris_contig1510_3437_1, P_lacustris_contig2197_6472_1, P_lacustris_contig751_14129_1, P_lacustris_contig994_16226_1, P_lacustris_contig2385_7155_1, P_lacustris_contig2385_7154_1, P_lacustris_contig495_11253_1, P_lacustris_contig94_15801_1, P_lacustris_contig513_11515_1, P_lacustris_contig455_10748_1, P_lacustris_contig564_12093_1, P_lacustris_contig246_7403_1, P_lacustris_contig287_8316_1, P_lacustris_contig140_2818_1, P_lacustris_contig97_16023_1, P_lacustris_contig22_6495_1, P_lacustris_contig455_10747_1, P_lacustris_contig1346_2446_1, P_lacustris_contig2385_7153_1, P_lacustris_contig42_10279_1, P_lacustris_contig135_2468_1, P_lacustris_contig1722_4537_1, P_lacustris_contig461_10840_1, P_lacustris_contig26_7796_1, P_lacustris_contig26_7797_1, P_lacustris_contig121_1568_1, P_lacustris_contig168_4301_1, P_lacustris_contig1051_489_1, P_lacustris_contig165_4157_1, P_lacustris_contig394_9897_1